# Cell wall organisation > cellulose > cellulose modification

Organism: Arabidopsis thaliana
Source: MapMan bin assignment (MapMan store resource 532)

Cell wall organisation > cellulose > cellulose modification > class-B endo-1,4-beta-glucanase (6):
CEL2 CEL3 CEL5 GH9B1 GH9B13 GH9B6

Cell wall organisation > cellulose > cellulose modification > class-C endo-1,4-beta-glucanase (3):
GH9C1, GH9C2, GH9C3

Identifier: 21.1.3
Parent bin: Cell wall organisation > cellulose
Child terms with annotated genes: Cell wall organisation > cellulose > cellulose modification > class-B endo-1,4-beta-glucanase (6); Cell wall organisation > cellulose > cellulose modification > class-C endo-1,4-beta-glucanase (3)
